KBase model GCF_000953535.1: Pantothenate and CoA biosynthesis
Organism: Fermentimonas caenicola
11 reactions and 9 genes.
The model file names no subsystems; reactions are grouped by the subsystem or pathway that their identifiers have in BiGG, VMH, KEGG or MetaCyc, so a group may be only a fragment of its pathway.

1. [Acyl-carrier-protein] 4'-pantetheine-phosphohydrolase (rxn06022_c0), EC 3.1.4.14
   H2O + ACP <-> 2 H+ + Phosphopantetheine + apo-ACP  (cytosol)
   Genes: ING2E5B_RS10770

2. ATP:pantetheine-4'-phosphate adenylyltransferase (rxn02175_c0), EC 2.7.7.3
   ATP + Phosphopantetheine <-> PPi + Dephospho-CoA  (cytosol)
   Genes: ING2E5B_RS10630

3. ATP:dephospho-CoA 3'-phosphotransferase (rxn00100_c0), EC 2.7.1.24
   ATP + Dephospho-CoA -> ADP + CoA + H+  (cytosol)
   Genes: ING2E5B_RS09875

4. ATP:pantothenate 4'-phosphotransferase (rxn12510_c0), EC 2.7.1.33
   ATP + PAN <-> ADP + H+ + 4-phosphopantothenate  (cytosol)
   Genes: ING2E5B_RS08065

5. (R)-4'-Phosphopantothenate:L-cysteine ligase (rxn09177_c0), EC 6.3.2.5
   CTP + L-Cysteine + 4-phosphopantothenate -> PPi + CMP + 2 H+ + (R)-4'-Phosphopantothenoyl-L-cysteine  (cytosol)
   Genes: ING2E5B_RS03900

6. N-[(R)-4'-Phosphopantothenoyl]-L-cysteine carboxy-lyase (rxn02341_c0), EC 4.1.1.36
   H+ + (R)-4'-Phosphopantothenoyl-L-cysteine -> CO2 + Phosphopantetheine  (cytosol)
   Genes: ING2E5B_RS03900

7. (R)-4'-Phosphopantothenate:L-cysteine ligase (rxn12512_c0), EC 6.3.2.5, 6.3.2.51
   ATP + L-Cysteine + 4-phosphopantothenate -> PPi + AMP + 2 H+ + (R)-4'-Phosphopantothenoyl-L-cysteine  (cytosol)
   Genes: ING2E5B_RS03900

8. (R)-Pantoate:NADP+ 2-oxidoreductase (rxn01790_c0), EC 1.1.1.169
   NADP + Pantoate <-> NADPH + H+ + 2-Dehydropantoate  (cytosol)
   Genes: ING2E5B_RS03565

9. 5,10-Methylenetetrahydrofolate:3-methyl-2-oxobutanoate hydroxymethyltransferase (rxn00912_c0), EC 2.1.2.11
   H2O + 3-Methyl-2-oxobutanoate + 5-10-Methylenetetrahydrofolate <-> Tetrahydrofolate + 2-Dehydropantoate  (cytosol)
   Genes: ING2E5B_RS05090

10. 2,3-Dihydroxy-3-methylbutanoate:NADP+ oxidoreductase (isomerizing) (rxn02186_c0), EC 1.1.1.86
   NADPH + H+ + ALCTT <-> NADP + 2,3-Dihydroxy-isovalerate  (cytosol)
   Genes: ING2E5B_RS03565

11. 2,3-Dihydroxy-3-methylbutanoate hydro-lyase (rxn00898_c0), EC 4.2.1.9
   2,3-Dihydroxy-isovalerate -> H2O + 3-Methyl-2-oxobutanoate  (cytosol)
   Genes: ING2E5B_RS03550 and ING2E5B_RS07875

Genes: ING2E5B_RS03900, ING2E5B_RS03550, ING2E5B_RS07875, ING2E5B_RS09875, ING2E5B_RS10630, ING2E5B_RS10770, ING2E5B_RS08065, ING2E5B_RS03565, ING2E5B_RS05090